Organism: Luteibacter rhizovicinus. Proteins placed by automatic annotation (unreviewed entries).

Sub-pathway: UDP from UMP (UMPK route)
Step 1 of 1: UMP kinase (EC 2.7.4.22). Genes: pyrH (EC912_109110, A0A4R3YH03)
  UMP + ATP = UDP + ADP [RHEA:24400]

Sub-pathway: CTP from UDP
Step 2 of 2: CTP synthase (glutamine hydrolyzing) (EC 6.3.4.2). Genes: pyrG (EC912_101334, A0A4R3Z0J3)
  UTP + L-glutamine + ATP + H2O = CTP + L-glutamate + ADP + phosphate + 2 H(+) [RHEA:26426]
  UTP + NH4(+) + ATP = CTP + ADP + phosphate + 2 H(+) [RHEA:16597]
  L-glutamine + H2O = L-glutamate + NH4(+) [RHEA:15889]

Pathway: CTP biosynthesis via de novo pathway (pyrimidine metabolism) in Luteibacter rhizovicinus.
